# RNA biosynthesis > organelle machinery > RNA polymerase activities > plastid-encoded RNA polymerase (PEP) complex > regulatory co-factor components > component TAC13

Organism: Chara braunii
Source: MapMan bin assignment (PLAZA 5.0)

Genes assigned to this bin (1):
- CBR_g25746

Identifier: 15.6.1.2.3.4
Parent bin: RNA biosynthesis > organelle machinery > RNA polymerase activities > plastid-encoded RNA polymerase (PEP) complex > regulatory co-factor components
